Organism: Homo sapiens

Components:
RFX1 (MHC class II regulatory factor RFX1, UniProt P22670)
RFX2 (DNA-binding protein RFX2, UniProt P48378)
RFX3 (Transcription factor RFX3, UniProt P48380)

hu.MAP: huMAP3_02415.1
Evidence: machine learning method evidence used in automatic assertion (ECO:0008004)

Complex: Predicted complex RFX1-RFX2-RFX3
Complex Portal accession: CPX-11153